# Starch and sucrose metabolism - Paraburkholderia largidicola
KEGG pathway plad00500
Organism: Paraburkholderia largidicola (Prokaryotes > Bacteria > Betaproteobacteria > Paraburkholderia)
Genes are placed on KEGG's reference pathway by orthology. The organism may not use every step.
Only part of this genome's gene assignments is listed here.
Class: Metabolism > Carbohydrate metabolism

Glycogen biosynthesis, glucose-1P => glycogen/starch (module M00854, complete in this genome):
Step 1: D-Glucose 1-phosphate => UDP-glucose. UTP + D-Glucose 1-phosphate <=> Diphosphate + UDP-glucose (R00289, EC 2.7.7.9). Catalysed by UTP--glucose-1-phosphate uridylyltransferase: galU (PPGU16_10090), gtaB (PPGU16_15160), galU-1 (PPGU16_26200).
Step 2: UDP-glucose => Amylose. Reaction R00292.
Step 3: From the substrate of step 1: D-Glucose 1-phosphate => ADP-glucose. ATP + D-Glucose 1-phosphate <=> Diphosphate + ADP-glucose (R00948, EC 2.7.7.27). Catalysed by glucose-1-phosphate adenylyltransferase: glgC-2 (PPGU16_20130).
Step 4: ADP-glucose => Amylose. ADP-glucose + Amylose <=> ADP + Amylose (R02421, EC 2.4.1.21). Catalysed by starch synthase: glgA_1 (PPGU16_20140), glgA_2 (PPGU16_38220).
Step 5: Amylose <=> Starch (R02110, EC 2.4.1.18). Catalysed by 1,4-alpha-glucan branching enzyme: glgB (PPGU16_51290).

Glycogen degradation, glycogen => glucose-6P (module M00855, partly present):
Step 1: Starch => D-Glucose 1-phosphate. Starch + Orthophosphate <=> Amylose + D-Glucose 1-phosphate (R02111, EC 2.4.1.1). Catalysed by glycogen phosphorylase: PPGU16_56000.
Step 2: D-Glucose 1-phosphate <=> D-Glucose 6-phosphate (R08639, EC 5.4.2.2). Catalysed by phosphomannomutase / phosphoglucomutase: pgm (PPGU16_24640).

Further reactions:
  D-Glucose 1-phosphate => CDP-glucose. CTP + D-Glucose 1-phosphate <=> Diphosphate + CDP-glucose (R00956, EC 2.7.7.33). Catalysed by glucose-1-phosphate cytidylyltransferase: ddhA (PPGU16_31990).
  D-Glucose => D-Glucose 6-phosphate. ATP + D-Glucose <=> ADP + D-Glucose 6-phosphate (R00299, EC 2.7.1.2). Catalysed by glucokinase: glk (PPGU16_06860).
  alpha,alpha-Trehalose => D-Glucose. alpha,alpha-Trehalose + H2O <=> 2 D-Glucose (R00010, EC 3.2.1.28). Catalysed by alpha,alpha-trehalase: treA_1 (PPGU16_39010), treA_2 (PPGU16_57470).
  D-Glucose 6-phosphate <=> D-Fructose 6-phosphate (R00771, EC 5.3.1.9). Catalysed by glucose-6-phosphate isomerase: pgi (PPGU16_15760).
  UDP-glucose + D-Glucose 6-phosphate => alpha,alpha'-Trehalose 6-phosphate. UDP-glucose + alpha-D-Glucose 6-phosphate <=> UDP + alpha,alpha'-Trehalose 6-phosphate (R02737, EC 2.4.1.15). Catalysed by trehalose 6-phosphate synthase: otsA_1 (PPGU16_09330), otsA_2 (PPGU16_15450), otsA-2 (PPGU16_23370).
  alpha,alpha'-Trehalose 6-phosphate => alpha,alpha-Trehalose. alpha,alpha'-Trehalose 6-phosphate + H2O <=> alpha,alpha-Trehalose + Orthophosphate (R02778, EC 3.1.3.12). Catalysed by trehalose 6-phosphate phosphatase: otsB (PPGU16_09320).
  alpha-Maltose 1-phosphate => Amylose. alpha-Maltose 1-phosphate + Amylose(n) <=> Orthophosphate + Amylose(n+2) (R09994, EC 2.4.99.16). Catalysed by starch synthase (maltosyl-transferring): glgE (PPGU16_51310).
  Starch <=> Dextrin + Maltose (R02112, EC 3.2.1.1). Catalysed by maltose alpha-D-glucosyltransferase / alpha-amylase: PPGU16_73820.
  Maltose => D-Glucose. Maltose + H2O <=> 2 D-Glucose (R00028, EC 3.2.1.20). Catalysed by alpha-glucosidase: PPGU16_35420.
  Maltose <=> alpha,alpha-Trehalose (R01557, EC 5.4.99.16). Catalysed by maltose alpha-D-glucosyltransferase / alpha-amylase: PPGU16_73820.
  Maltodextrin => Maltose. Maltodextrin + H2O <=> Maltose (R11262, EC 3.2.1.1). Catalysed by maltose alpha-D-glucosyltransferase / alpha-amylase: PPGU16_73820.
  Sucrose => D-Glucose + D-Fructose. Sucrose + H2O <=> D-Fructose + D-Glucose (R00801, EC 3.2.1.20). Catalysed by alpha-glucosidase: PPGU16_35420.
  UDP-glucose => Cellulose. UDP-glucose + Cellulose <=> UDP + Cellulose (R02889, EC 2.4.1.12). Catalysed by cellulose synthase (UDP-forming): bcsA (PPGU16_34890).

Modules complete in this genome:
  Trehalose biosynthesis, D-glucose-1P => trehalose (M00565)
  Glycogen biosynthesis, glucose-1P => glycogen/starch (M00854)
